Organism: Triticum turgidum
Source: MapMan bin assignment (PLAZA 5.0)

Genes assigned to this bin (42):
TRITD1Av1G065070, TRITD1Bv1G086110, TRITD2Av1G273370, TRITD2Av1G278450, TRITD2Av1G292380, TRITD2Bv1G243210, TRITD2Bv1G256030, TRITD3Av1G021970, TRITD3Av1G195400, TRITD3Av1G287410, TRITD3Bv1G006650, TRITD3Bv1G025670, TRITD3Bv1G177040, TRITD3Bv1G183140, TRITD3Bv1G210440, TRITD3Bv1G283180, TRITD3Bv1G283250, TRITD4Av1G225260, TRITD4Av1G237900, TRITD4Av1G258290, TRITD4Bv1G199240, TRITD5Av1G051650, TRITD5Av1G125390, TRITD5Av1G126900, TRITD5Av1G166600,
TRITD5Av1G227970, TRITD5Av1G249600, TRITD5Bv1G047660, TRITD5Bv1G103740, TRITD5Bv1G106360, TRITD5Bv1G175740, TRITD5Bv1G175820, TRITD5Bv1G190780, TRITD6Av1G002820, TRITD6Bv1G004310, TRITD6Bv1G011000, TRITD7Av1G003300, TRITD7Av1G064610, TRITD7Av1G260770, TRITD7Av1G280710, TRITD7Bv1G041190, TRITD7Bv1G234420

MapMan bin: Protein homeostasis > ubiquitin-proteasome system > ubiquitin-fold protein conjugation > Cullin-based ubiquitylation complexes > SKP1-CUL1-FBX (SCF) E3 ubiquitin ligase complexes > target protein binding component SKP1/ASK1
Identifier: 19.2.2.8.1.2
Parent bin: Protein homeostasis > ubiquitin-proteasome system > ubiquitin-fold protein conjugation > Cullin-based ubiquitylation complexes > SKP1-CUL1-FBX (SCF) E3 ubiquitin ligase complexes
